Lipoprotein biosynthesis (N-acyl transfer) in Pseudomonas abietaniphila

Class: Protein modification. Proteins placed by automatic annotation (unreviewed entries).

Member: apolipoprotein N-acyltransferase (EC 2.3.1.269). Genes: lnt (SAMN05216605_102177, A0A1G7UHU2), lnt (SAMN05216605_11695, A0A1G8MWX3)
  N-terminal S-1,2-diacyl-sn-glyceryl-L-cysteinyl-[lipoprotein] + a glycerophospholipid = N-acyl-S-1,2-diacyl-sn-glyceryl-L-cysteinyl-[lipoprotein] + a 2-acyl-sn-glycero-3-phospholipid + H(+) [RHEA:48228]
